# Cell cycle organisation > mitosis and meiosis > sister chromatid separation > spindle assembly checkpoint machinery > checkpoint protein (BUB3)

Organism: Trochodendron aralioides
Source: MapMan bin assignment (PLAZA 5.0)

Genes assigned to this bin (4):
- TAR625G0713
- TAR381G0570
- TAR628G1237
- TAR622G1234

Identifier: 13.3.4.5.2
Parent bin: Cell cycle organisation > mitosis and meiosis > sister chromatid separation > spindle assembly checkpoint machinery
